Pathway: Biotin metabolism - Streptomyces alboflavus
KEGG pathway salf00780
Organism: Streptomyces alboflavus (Prokaryotes > Bacteria > Actinomycetota > Streptomyces)
Projected from a reference pathway through KEGG orthologs, so not all of it need apply to this organism.
Class: Metabolism > Metabolism of cofactors and vitamins

Biotin (vitamin H or vitamin B7) is the essential cofactor of biotin-dependent carboxylases, such as pyruvate carboxylase and acetyl-CoA carboxylase. Mammals cannot synthesize biotin, while in bacteria, fungi, and plants it is synthesized from pimelate thioester through different pathways. In E. coli and many organisms, pimelate thioester is derived from malonyl-ACP. The pathway starts with the methylation to malonyl-ACP methyl ester, followed by the fatty acid chain elongation cycle to form pimeloyl-ACP methyl ester, which is then demethylated to form pimeloyl-ACP. Pimeloyl-ACP is converted to biotin through the final four steps in the biotin bicyclic ring assembly, which are conserved among biotin-producing organisms. In B. subtilis, biotin is derived from pimeloyl-ACP formed by oxidative cleavage of long-chain acyl-ACPs. Some bacteria synthesize biotin from pimeloyl-CoA derived from pimelate. Biotin is covalently attached to biotin-dependent carboxylase by biotin protein ligase, also known as holocarboxylase synthase in mammals, to form an active holocarboxylase. After degradation of the biotinylated carboxylase into biocytin, it is further degraded by biotinidase to release free biotin, which is recycled in holocarboxylase synthesis. Biotin is catabolized by beta-oxidation of the valeric acid side chain or oxidation of sulfur in the heterocyclic ring.

## Biotin biosynthesis, pimeloyl-ACP/CoA => biotin (module M00123, complete in this genome)
1. Pimeloyl-[acyl-carrier protein] => 8-Amino-7-oxononanoate. Pimeloyl-[acyl-carrier protein] + L-Alanine <=> 8-Amino-7-oxononanoate + Acyl-carrier protein + CO2 (R10124, EC 2.3.1.47). Catalysed by 8-amino-7-oxononanoate synthase: bioF (SMD44_01233).
2. New starting compound: Pimeloyl-CoA => 8-Amino-7-oxononanoate. Pimeloyl-CoA + L-Alanine <=> 8-Amino-7-oxononanoate + CoA + CO2 (R03210, EC 2.3.1.47). Catalysed by 8-amino-7-oxononanoate synthase: bioF.
3. 8-Amino-7-oxononanoate => 7,8-Diaminononanoate. S-Adenosyl-L-methionine + 8-Amino-7-oxononanoate <=> S-Adenosyl-4-methylthio-2-oxobutanoate + 7,8-Diaminononanoate (R03231, EC 2.6.1.62). Catalysed by adenosylmethionine---8-amino-7-oxononanoate aminotransferase: bioA (SMD44_01235).
4. 7,8-Diaminononanoate => Dethiobiotin. ATP + 7,8-Diaminononanoate + CO2 <=> ADP + Orthophosphate + Dethiobiotin (R03182, EC 6.3.3.3). Catalysed by dethiobiotin synthetase: bioD (SMD44_01236).
5. Dethiobiotin => Biotin. Dethiobiotin + Sulfur donor + 2 S-Adenosyl-L-methionine + 2 e- + 2 H+ <=> Biotin + 2 L-Methionine + 2 5'-Deoxyadenosine (R01078, EC 2.8.1.6). Catalysed by biotin synthase: bioB (SMD44_01234).

## Further reactions
- Malonyl-[acp] methyl ester => 3-Ketoglutaryl-[acp] methyl ester. Malonyl-[acp] methyl ester + Malonyl-[acyl-carrier protein] <=> 3-Ketoglutaryl-[acp] methyl ester + CO2 + Acyl-carrier protein (R10115, EC 2.3.1.179). Catalysed by 3-oxoacyl-[acyl-carrier-protein] synthase II: SMD44_00405, fabF (SMD44_02637), SMD44_04062, SMD44_04063, SMD44_08691, SMD44_08692, SMD44_08693.
- 3-Ketoglutaryl-[acp] methyl ester => 3-Hydroxyglutaryl-[acp] methyl ester. 3-Ketoglutaryl-[acp] methyl ester + NADPH + H+ <=> 3-Hydroxyglutaryl-[acp] methyl ester + NADP+ (R10116, EC 1.1.1.100). Catalysed by 3-oxoacyl-[acyl-carrier protein] reductase: fabG (SMD44_00043), fabG (SMD44_00401), fabG (SMD44_01283), fabG (SMD44_01363), fabG (SMD44_01947), fabG (SMD44_01974), SMD44_02054, SMD44_04066, fabG (SMD44_05007), SMD44_06278, SMD44_06377, SMD44_06880, fabG (SMD44_08284), fabG (SMD44_08688).
- Glutaryl-[acp] methyl ester => 3-Ketopimeloyl-[acp] methyl ester. Glutaryl-[acp] methyl ester + Malonyl-[acyl-carrier protein] <=> 3-Ketopimeloyl-[acp] methyl ester + CO2 + Acyl-carrier protein (R10119, EC 2.3.1.179). Catalysed by 3-oxoacyl-[acyl-carrier-protein] synthase II: SMD44_00405, fabF, SMD44_04062, SMD44_04063, SMD44_08691, SMD44_08692, SMD44_08693.
- 3-Ketopimeloyl-[acp] methyl ester => 3-Hydroxypimeloyl-[acp] methyl ester. 3-Ketopimeloyl-[acp] methyl ester + NADPH + H+ <=> 3-Hydroxypimeloyl-[acp] methyl ester + NADP+ (R10120, EC 1.1.1.100). Catalysed by 3-oxoacyl-[acyl-carrier protein] reductase: fabG, SMD44_02054, SMD44_04066, SMD44_06278, SMD44_06377, SMD44_06880.
- 8-Amino-7-(carboxyamino)nonanoate => Dethiobiotin. 8-Amino-7-(carboxyamino)nonanoate + ATP <=> Dethiobiotin + ADP + Orthophosphate (R12934, EC 6.3.3.3). Catalysed by dethiobiotin synthetase: bioD.
- Biotin => Biotinyl-5'-AMP. ATP + Biotin <=> Diphosphate + Biotinyl-5'-AMP (R01074, EC 6.3.4.15). Catalysed by BirA family transcriptional regulator, biotin operon repressor / biotin---[acetyl-CoA-carboxylase] ligase: birA (SMD44_05528).
- Biotinyl-5'-AMP => Holo-[carboxylase]. Biotinyl-5'-AMP + Apo-[carboxylase] <=> AMP + Holo-[carboxylase] (R05145, EC 6.3.4.15). Catalysed by BirA family transcriptional regulator, biotin operon repressor / biotin---[acetyl-CoA-carboxylase] ligase: birA.

## Other genes on the map
- SMD44_06010: 2-amino-3-ketobutyrate CoA ligase [K00654; EC 2.3.1.50]

## Modules complete in this genome
- Biotin biosynthesis, pimeloyl-ACP/CoA => biotin (M00123)
